RNA biosynthesis > RNA polymerase II-dependent transcription > transcription elongation > ELONGATOR transcription elongation complex > component ELP5
Secale cereale, MapMan bin assignment (PLAZA 5.0)

Identifier: 15.3.5.2.5
Parent bin: RNA biosynthesis > RNA polymerase II-dependent transcription > transcription elongation > ELONGATOR transcription elongation complex

Genes assigned to this bin (1):
- GWHGASIY038014
